Organism: Lactuca sativa
Source: MapMan bin assignment (PLAZA 5.0)

Genes assigned to this bin (1):
- Lsat_1_v5_gn_8_69500

MapMan bin: RNA processing > RNA surveillance > exosome complex > associated co-factor activities > regulatory cofactor (RIPR)
Identifier: 16.4.1.2.8
Parent bin: RNA processing > RNA surveillance > exosome complex > associated co-factor activities
